UMP biosynthesis via salvage pathway in Symbiodinium microadriaticum

Class: Pyrimidine metabolism. Proteins placed by automatic annotation (unreviewed entries).

Sub-pathway: UMP from uridine
Step 1 of 1: uridine/cytidine kinase (EC 2.7.1.48). Genes: UKL1 (AK812_SmicGene39537, A0A1Q9CAX4)
  uridine + ATP = UMP + ADP + H(+) [RHEA:16825]
  cytidine + ATP = CMP + ADP + H(+) [RHEA:24674]
